Agmatine biosynthesis in Kingella kingae ATCC 23330

Class: Amine and polyamine biosynthesis. Proteins placed by automatic annotation (unreviewed entries).

Sub-pathway: agmatine from L-arginine
Step 1 of 1: arginine decarboxylase (EC 4.1.1.19). Genes: speA (HMPREF0476_1290, F5S7V7)
  L-arginine + H(+) = agmatine + CO2 [RHEA:17641]
